Phospholipid metabolism in Eubucco bourcierii

Class: Lipid metabolism. Proteins placed by automatic annotation (unreviewed entries).

Other members. Genes: Plpp5 (EUBBOU_R13769, A0A7K8X8U7), Lpcat2 (EUBBOU_R01277, A0A7K8X9C7), Lpcat1 (EUBBOU_R03834, A0A7K8XB46), Plpp1 (EUBBOU_R11835, A0A7K8XM75), Plpp4 (EUBBOU_R08647, A0A7K8XNM2)
